# One carbon pool by folate - Deinococcus wulumuqiensis
KEGG pathway dwu00670
Organism: Deinococcus wulumuqiensis (Prokaryotes > Bacteria > Deinococcota > Deinococcus)
Genes are placed on KEGG's reference pathway by orthology. The organism may not use every step.
Class: Metabolism > Metabolism of cofactors and vitamins

C1-unit interconversion, prokaryotes (module M00140, partly present)
(1) Tetrahydrofolate <=> 5,10-Methylenetetrahydrofolate. 5,10-Methylenetetrahydrofolate + Glycine + H2O <=> Tetrahydrofolate + L-Serine (R00945, EC 2.1.2.1). Catalysed by glycine hydroxymethyltransferase: DVJ83_11295.
(2) 5,10-Methylenetetrahydrofolate <=> 5,10-Methenyltetrahydrofolate. 5,10-Methylenetetrahydrofolate + NADP+ <=> 5,10-Methenyltetrahydrofolate + NADPH (R01220, EC 1.5.1.5). Catalysed by methylenetetrahydrofolate dehydrogenase (NADP+) / methenyltetrahydrofolate cyclohydrolase: DVJ83_06955.
(3) 5,10-Methenyltetrahydrofolate <=> 10-Formyltetrahydrofolate. 5,10-Methenyltetrahydrofolate + H2O <=> 10-Formyltetrahydrofolate + H+ (R01655, EC 3.5.4.9). Catalysed by methylenetetrahydrofolate dehydrogenase (NADP+) / methenyltetrahydrofolate cyclohydrolase: DVJ83_06955.
(4) 10-Formyltetrahydrofolate <=> Tetrahydrofolate. Reaction R00943. No gene is listed for this step.

Further reactions
L-Methionine => S-Adenosyl-L-methionine. Orthophosphate + Diphosphate + S-Adenosyl-L-methionine <=> ATP + L-Methionine + H2O (R00177, EC 2.5.1.6). Catalysed by S-adenosylmethionine synthetase: DVJ83_08015.
Tetrahydrofolate <=> 5,10-Methylenetetrahydrofolate. [Protein]-S8-aminomethyldihydrolipoyllysine + Tetrahydrofolate <=> Dihydrolipoylprotein + 5,10-Methylenetetrahydrofolate + Ammonia (R04125, EC 2.1.2.10). Catalysed by glycine cleavage system T protein (aminomethyltransferase): gcvT (DVJ83_02320).
5,10-Methylenetetrahydrofolate <=> Dihydrofolate. dUMP + 5,10-Methylenetetrahydrofolate <=> Dihydrofolate + dTMP (R02101, EC 2.1.1.45). Catalysed by thymidylate synthase: DVJ83_11060.
Dihydrofolate <=> Tetrahydrofolate. Tetrahydrofolate + NAD+ <=> Dihydrofolate + NADH + H+ (R00936, EC 1.5.1.3). Catalysed by dihydrofolate reductase: DVJ83_11070.
Dihydrofolate <=> Tetrahydrofolate. Tetrahydrofolate + NADP+ <=> Dihydrofolate + NADPH + H+ (R00939, EC 1.5.1.3). Catalysed by dihydrofolate reductase: DVJ83_11070.
5,10-Methenyltetrahydrofolate => Folinic acid. Folinic acid <=> 5,10-Methenyltetrahydrofolate + H2O (R02300, EC 2.1.2.10). Catalysed by glycine cleavage system T protein (aminomethyltransferase): gcvT.
Folinic acid => 5,10-Methenyltetrahydrofolate. ATP + Folinic acid + H+ <=> ADP + Orthophosphate + 5,10-Methenyltetrahydrofolate (R02301, EC 6.3.3.2). Catalysed by 5-formyltetrahydrofolate cyclo-ligase: DVJ83_02300.
5,10-Methenyltetrahydrofolate => Tetrahydrofolate. 5'-Phosphoribosylglycinamide + 5,10-Methenyltetrahydrofolate + H2O <=> 5'-Phosphoribosyl-N-formylglycinamide + Tetrahydrofolate (R04326, EC 2.1.2.2). Catalysed by phosphoribosylglycinamide formyltransferase 1: DVJ83_01240.
10-Formyltetrahydrofolate => Tetrahydrofolate. 10-Formyltetrahydrofolate + H2O <=> Formate + Tetrahydrofolate (R00944, EC 3.5.1.10). Catalysed by formyltetrahydrofolate deformylase: purU (DVJ83_08310).
10-Formyltetrahydrofolate <=> Tetrahydrofolate. 10-Formyltetrahydrofolate + 5'-Phosphoribosylglycinamide <=> Tetrahydrofolate + 5'-Phosphoribosyl-N-formylglycinamide (R04325, EC 2.1.2.2). Catalysed by phosphoribosylglycinamide formyltransferase 1: DVJ83_01240.
10-Formyltetrahydrofolate <=> Tetrahydrofolate. 10-Formyltetrahydrofolate + 1-(5'-Phosphoribosyl)-5-amino-4-imidazolecarboxamide <=> Tetrahydrofolate + 1-(5'-Phosphoribosyl)-5-formamido-4-imidazolecarboxamide (R04560, EC 2.1.2.3). Catalysed by phosphoribosylaminoimidazolecarboxamide formyltransferase / IMP cyclohydrolase: DVJ83_06950.
Folate => Tetrahydrofolate. Tetrahydrofolate + 2 NAD+ <=> Folate + 2 NADH + 2 H+ (R00937, EC 1.5.1.3). Catalysed by dihydrofolate reductase: DVJ83_11070.
Folate => Tetrahydrofolate. Tetrahydrofolate + 2 NADP+ <=> Folate + 2 NADPH + 2 H+ (R00940, EC 1.5.1.3). Catalysed by dihydrofolate reductase: DVJ83_11070.
Folate <=> Dihydrofolate. Dihydrofolate + NAD+ <=> Folate + NADH + H+ (R02235, EC 1.5.1.3). Catalysed by dihydrofolate reductase: DVJ83_11070.
Folate <=> Dihydrofolate. Dihydrofolate + NADP+ <=> Folate + NADPH + H+ (R02236, EC 1.5.1.3). Catalysed by dihydrofolate reductase: DVJ83_11070.

Other genes on the map
gcvP (DVJ83_02330): glycine dehydrogenase (aminomethyl-transferring) [K00281; EC 1.4.4.2]
lpdA (DVJ83_09605): dihydrolipoyl dehydrogenase [K00382; EC 1.8.1.4]
lpdA (DVJ83_10445): dihydrolipoyl dehydrogenase [K00382; EC 1.8.1.4]
gcvH (DVJ83_02325): glycine cleavage system protein GcvH [K02437]

Modules complete in this genome
Tetrahydrofolate biosynthesis, GTP => THF (M00126)
Glycine cleavage system (M00621)
